MapMan bin: Lipid metabolism > lipid degradation > fatty acid degradation > glyoxylate cycle > citrate synthase
Species: Prasinoderma coloniale
Database: MapMan bin assignment (PLAZA 5.0)
Identifier: 5.7.3.6.1
Parent bin: Lipid metabolism > lipid degradation > fatty acid degradation > glyoxylate cycle

Genes assigned to this bin (2):
- PRCOL_00005692
- PRCOL_00002388
